Pathway: Glycolysis / Gluconeogenesis - Mycoplasma haemofelis Langford 1
KEGG pathway mha00010
Organism: Mycoplasma haemofelis Langford 1 (Prokaryotes > Bacteria > Mycoplasmatota > Mycoplasma)
Projected from a reference pathway through KEGG orthologs, so not all of it need apply to this organism.
Only part of this genome's gene assignments is listed here.
Class: Metabolism > Carbohydrate metabolism

Glycolysis, core module involving three-carbon compounds (module M00002, complete in this genome):
1) Glycerone phosphate <=> D-Glyceraldehyde 3-phosphate. D-Glyceraldehyde 3-phosphate <=> Glycerone phosphate (R01015, EC 5.3.1.1). Catalysed by triosephosphate isomerase (TIM): tpiA (HF1_15220).
2) D-Glyceraldehyde 3-phosphate <=> 3-Phospho-D-glyceroyl phosphate. D-Glyceraldehyde 3-phosphate + Orthophosphate + NAD+ <=> 3-Phospho-D-glyceroyl phosphate + NADH + H+ (R01061, EC 1.2.1.12). Catalysed by glyceraldehyde 3-phosphate dehydrogenase (phosphorylating): gapA (HF1_02370).
3) 3-Phospho-D-glyceroyl phosphate <=> 3-Phospho-D-glycerate. ATP + 3-Phospho-D-glycerate <=> ADP + 3-Phospho-D-glyceroyl phosphate (R01512, EC 2.7.2.3). Catalysed by phosphoglycerate kinase: pgk (HF1_02380).
4) 3-Phospho-D-glycerate <=> 2-Phospho-D-glycerate. 2-Phospho-D-glycerate <=> 3-Phospho-D-glycerate (R01518, EC 5.4.2.12). Catalysed by 2,3-bisphosphoglycerate-independent phosphoglycerate mutase: gpmI (HF1_15210).
5) 2-Phospho-D-glycerate <=> Phosphoenolpyruvate. 2-Phospho-D-glycerate <=> Phosphoenolpyruvate + H2O (R00658, EC 4.2.1.11). Catalysed by enolase 1/2/3: eno (HF1_14740).
6) Phosphoenolpyruvate => Pyruvate. ATP + Pyruvate <=> ADP + Phosphoenolpyruvate (R00200, EC 2.7.1.40). Catalysed by pyruvate kinase: pykF (HF1_14720).

Glycolysis (Embden-Meyerhof pathway), glucose => pyruvate (module M00001, partly present):
1) alpha-D-Glucose => alpha-D-Glucose 6-phosphate. Reaction R01786 or R02189 or R09085.
2) alpha-D-Glucose 6-phosphate <=> D-Fructose 6-phosphate (R13199, EC 5.3.1.9). Catalysed by glucose-6-phosphate isomerase: pgi (HF1_00100).
3) D-Fructose 6-phosphate => D-Fructose 1,6-bisphosphate. ATP + D-Fructose 6-phosphate <=> ADP + D-Fructose 1,6-bisphosphate (R00756, EC 2.7.1.11). Catalysed by 6-phosphofructokinase 1: pfkA (HF1_14730).
4) D-Fructose 1,6-bisphosphate <=> Glycerone phosphate + D-Glyceraldehyde 3-phosphate (R01068, EC 4.1.2.13). Catalysed by fructose-bisphosphate aldolase, class II: fba (HF1_00450).
5) Glycerone phosphate <=> D-Glyceraldehyde 3-phosphate. Reaction R01015 (tpiA), as in step 1 of module M00002.
6) D-Glyceraldehyde 3-phosphate <=> 3-Phospho-D-glyceroyl phosphate. Reaction R01061 (gapA), as in step 2 of module M00002.
7) 3-Phospho-D-glyceroyl phosphate <=> 3-Phospho-D-glycerate. Reaction R01512 (pgk), as in step 3 of module M00002.
8) 3-Phospho-D-glycerate <=> 2-Phospho-D-glycerate. Reaction R01518 (gpmI), as in step 4 of module M00002.
9) 2-Phospho-D-glycerate <=> Phosphoenolpyruvate. Reaction R00658 (eno), as in step 5 of module M00002.
10) Phosphoenolpyruvate => Pyruvate. Reaction R00200 (pykF), as in step 6 of module M00002.

Further reactions:
- alpha-D-Glucose 6-phosphate <=> beta-D-Glucose 6-phosphate (R02739, EC 5.3.1.9). Catalysed by glucose-6-phosphate isomerase: pgi.
- alpha-D-Glucose 6-phosphate <=> beta-D-Fructose 6-phosphate (R02740, EC 5.3.1.9). Catalysed by glucose-6-phosphate isomerase: pgi.
- D-Glyceraldehyde 3-phosphate => 3-Phospho-D-glycerate. D-Glyceraldehyde 3-phosphate + NADP+ + H2O <=> 3-Phospho-D-glycerate + NADPH + H+ (R01058, EC 1.2.1.9). Catalysed by glyceraldehyde-3-phosphate dehydrogenase (NADP+): gapN (HF1_00330).
- (S)-Lactate <=> Pyruvate. (S)-Lactate + NAD+ <=> Pyruvate + NADH + H+ (R00703, EC 1.1.1.27). Catalysed by L-lactate dehydrogenase: ldh (HF1_00620).
- D-Glucose => alpha-D-Glucose 6-phosphate. Protein N(pi)-phospho-L-histidine + D-Glucose <=> Protein histidine + alpha-D-Glucose 6-phosphate (R02738, EC 2.7.1.199). Catalysed by sugar PTS system EIIA component: crr (HF1_00080); glucose PTS system EIICB or EIICBA component: ptsG (HF1_11250).
- Salicin => Salicin 6-phosphate. Protein N(pi)-phospho-L-histidine + Salicin <=> Protein histidine + Salicin 6-phosphate (R04394, EC 2.7.1.-). Catalysed by sugar PTS system EIIA component: crr.
- Arbutin => Arbutin 6-phosphate. Protein N(pi)-phospho-L-histidine + Arbutin <=> Protein histidine + Arbutin 6-phosphate (R05132, EC 2.7.1.-). Catalysed by sugar PTS system EIIA component: crr.

Modules complete in this genome:
- Glycolysis, core module involving three-carbon compounds (M00002)
